Acetyl-CoA biosynthesis in Boudabousia liubingyangii

Class: Metabolic intermediate biosynthesis. Proteins placed by automatic annotation (unreviewed entries).

Sub-pathway: acetyl-CoA from acetate
Step 1 of 2: acetate kinase (EC 2.7.2.1). Genes: ackA (BSR29_07950, A0A1Q5PJR8)
  acetate + ATP = acetyl phosphate + ADP [RHEA:11352]
